Thiamine diphosphate biosynthesis in Vibrio ziniensis

Class: Cofactor biosynthesis. Proteins placed by automatic annotation (unreviewed entries).

Sub-pathway: thiamine phosphate from 4-amino-2-methyl-5-diphosphomethylpyrimidine and 4-methyl-5-(2-phosphoethyl)-thiazole
Step 1 of 1: thiamine phosphate synthase (EC 2.5.1.3). Genes: thiE (G5S32_14690, A0A6G7CLY3)
  2-(2-carboxy-4-methylthiazol-5-yl)ethyl phosphate + 4-amino-2-methyl-5-(diphosphooxymethyl)pyrimidine + 2 H(+) = thiamine phosphate + CO2 + diphosphate [RHEA:47848]
  4-methyl-5-(2-phosphooxyethyl)-thiazole + 4-amino-2-methyl-5-(diphosphooxymethyl)pyrimidine + H(+) = thiamine phosphate + diphosphate [RHEA:22328]
  2-[(2R,5Z)-2-carboxy-4-methylthiazol-5(2H)-ylidene]ethyl phosphate + 4-amino-2-methyl-5-(diphosphooxymethyl)pyrimidine + 2 H(+) = thiamine phosphate + CO2 + diphosphate [RHEA:47844]

Sub-pathway: thiamine diphosphate from thiamine phosphate
Step 1 of 1: thiamine-phosphate kinase (EC 2.7.4.16). Genes: thiL (G5S32_11280, A0A6G7CMC3)
  thiamine phosphate + ATP = thiamine diphosphate + ADP [RHEA:15913]

Not placed at a step:
Member: tRNA uracil 4-sulfurtransferase (EC 2.8.1.4). Genes: thiI (G5S32_03730, A0A6G7CGD5)
  [ThiI sulfur-carrier protein]-S-sulfanyl-L-cysteine + a uridine in tRNA + 2 reduced [2Fe-2S]-[ferredoxin] + ATP + H(+) = [ThiI sulfur-carrier protein]-L-cysteine + a 4-thiouridine in tRNA + 2 oxidized [2Fe-2S]-[ferredoxin] + AMP + diphosphate [RHEA:24176]
  [ThiS sulfur-carrier protein]-C-terminal Gly-Gly-AMP + S-sulfanyl-L-cysteinyl-[cysteine desulfurase] + AH2 = [ThiS sulfur-carrier protein]-C-terminal-Gly-aminoethanethioate + L-cysteinyl-[cysteine desulfurase] + A + AMP + 2 H(+) [RHEA:43340]
Member: phosphomethylpyrimidine synthase (EC 4.1.99.17). Genes: thiC (G5S32_14695, A0A6G7CM40)
  5-amino-1-(5-phospho-beta-D-ribosyl)imidazole + S-adenosyl-L-methionine = 4-amino-2-methyl-5-(phosphooxymethyl)pyrimidine + CO + 5'-deoxyadenosine + formate + L-methionine + 3 H(+) [RHEA:24840]
Member: thiazole synthase (EC 2.8.1.10). Genes: thiG (G5S32_14675, A0A6G7CMD1)
  [ThiS sulfur-carrier protein]-C-terminal-Gly-aminoethanethioate + 2-iminoacetate + 1-deoxy-D-xylulose 5-phosphate = [ThiS sulfur-carrier protein]-C-terminal Gly-Gly + 2-[(2R,5Z)-2-carboxy-4-methylthiazol-5(2H)-ylidene]ethyl phosphate + 2 H2O + H(+) [RHEA:26297]
Other members. Genes: thiD (G5S32_08970, A0A6G7CJ40)
